Organism: Aliirhizobium wenxiniae. Proteins placed by automatic annotation (unreviewed entries).

Sub-pathway: 5-aminolevulinate from glycine
Step 1 of 1: 5-aminolevulinate synthase (EC 2.3.1.37). Genes: HNQ72_004207 (A0A7X0D2C3)
  succinyl-CoA + glycine + H(+) = 5-aminolevulinate + CO2 + CoA [RHEA:12921]

Sub-pathway: coproporphyrinogen-III from 5-aminolevulinate
Step 1 of 4: porphobilinogen synthase (EC 4.2.1.24). Genes: HNQ72_001827 (A0A7X0CZ67)
  2 5-aminolevulinate = porphobilinogen + 2 H2O + H(+) [RHEA:24064]
Step 2 of 4: hydroxymethylbilane synthase (EC 2.5.1.61). Genes: hemC (HNQ72_004159, A0A7W9YAF3)
  4 porphobilinogen + H2O = hydroxymethylbilane + 4 NH4(+) [RHEA:13185]
Step 3 of 4: uroporphyrinogen-III synthase (EC 4.2.1.75). Genes: HNQ72_004158 (A0A7W9Y9H3)
  hydroxymethylbilane = uroporphyrinogen III + H2O [RHEA:18965]
Step 4 of 4: uroporphyrinogen decarboxylase (EC 4.1.1.37). Genes: hemE (HNQ72_005234, A0A7X0D2S9)
  uroporphyrinogen III + 4 H(+) = coproporphyrinogen III + 4 CO2 [RHEA:19865]

Sub-pathway: protoporphyrinogen-IX from coproporphyrinogen-III (AdoMet route)
Step 1 of 1: coproporphyrinogen dehydrogenase (EC 1.3.98.3). Genes: HNQ72_000184 (A0A7W9Y241), HNQ72_003304 (A0A7X0D0K2)
  coproporphyrinogen III + 2 S-adenosyl-L-methionine = protoporphyrinogen IX + 2 5'-deoxyadenosine + 2 L-methionine + 2 CO2 [RHEA:15425]

Sub-pathway: protoporphyrinogen-IX from coproporphyrinogen-III (O2 route)
Step 1 of 1: coproporphyrinogen oxidase (EC 1.3.3.3). Genes: hemF (HNQ72_000825, A0A7W9Y4J1)
  coproporphyrinogen III + O2 + 2 H(+) = protoporphyrinogen IX + 2 CO2 + 2 H2O [RHEA:18257]

Sub-pathway: protoporphyrin-IX from protoporphyrinogen-IX
Step 1 of 1. Genes: HNQ72_005235 (A0A7W9YB78), HNQ72_000264 (A0A7X0CXR6)
  protoporphyrinogen IX + 3 A = protoporphyrin IX + 3 AH2 [RHEA:62000]

Pathway: protoporphyrin-IX biosynthesis (porphyrin-containing compound metabolism) in Aliirhizobium wenxiniae.
